Organism: Anaerocolumna chitinilytica. Proteins placed by automatic annotation (unreviewed entries).

Sub-pathway: 2-dehydro-3-deoxy-D-gluconate from pectin
Step 4 of 5: 5-dehydro-4-deoxy-D-glucuronate isomerase (EC 5.3.1.17). Genes: kduI (bsdcttw_39420, A0A7I8DUH0)
  5-dehydro-4-deoxy-D-glucuronate = 3-deoxy-D-glycero-2,5-hexodiulosonate [RHEA:23896]

Pathway: pectin degradation (glycan metabolism) in Anaerocolumna chitinilytica.
